One subsystem of KBase model GCF_000263735.1, a genome-scale metabolic model of Pyrococcus sp. ST04: 24 reactions and 8 genes.
The model file names no subsystems; reactions are grouped by the subsystem or pathway that their identifiers have in BiGG, VMH, KEGG or MetaCyc, so a group may be only a fragment of its pathway.

reaction | equation | compartment | EC | gene rule | PMID
ATP:cob(I)yrinic acid-a,c-diamide Cobeta-adenosyltransferase | ATP + H+ + Cob(I)yrinate diamide <=> Triphosphate + Adenosyl cobyrinate diamide | cytosol | 2.5.1.17 | cobO [PY04_RS00790] | -
ATP:cobinamide Cobeta-adenosyltransferase | ATP + H+ + Cobinamide <=> Triphosphate + Adenosyl cobinamide | cytosol | 2.5.1.17 | cobO [PY04_RS00790] | -
adenosylcobyric acid:(R)-1-aminopropan-2-ol ligase (ADP-forming) | ATP + 1-Aminopropan-2-ol + Adenosylcobyric acid <=> ADP + Phosphate + H+ + Adenosyl cobinamide | cytosol | 6.3.1.10 | cbiB [PY04_RS02325] | -
Adenosyl cobinamide kinase | ATP + Adenosyl cobinamide => ADP + H+ + Adenosyl cobinamide phosphate | cytosol | 2.7.1.156 | - | -
adenosylcobyric acid:(R)-1-aminopropan-2-yl phosphate ligase | ATP + (R)-1-Aminopropan-2-yl phosphate + Adenosylcobyric acid <=> ADP + Phosphate + H+ + Adenosyl cobinamide phosphate | cytosol | 6.3.1.10 | cbiB [PY04_RS02325] | -
Adenosyl cobinamide phosphate guanyltransferase | GTP + Adenosyl cobinamide phosphate => PPi + H+ + Adenosylcobinamide-GDP | cytosol | 2.7.7.62 | - | -
Adenosylcobalamin 5'-phosphate synthase | alpha-Ribazole + Adenosylcobinamide-GDP <=> H+ + GMP + Calomide | cytosol | 2.7.8.26 | cobS [PY04_RS02350] | -
adenosylcobyric acid synthase (glutamine-hydrolysing) | 4 H2O + 4 ATP + 4 L-Glutamine + Adenosyl cobyrinate diamide <=> 4 ADP + 4 Phosphate + 4 L-Glutamate + 4 H+ + Adenosylcobyric acid | cytosol | 6.3.5.10 | PY04_RS02330 | -
L-Glutamate:tRNA(Glu) ligase (AMP-forming) | ATP + L-Glutamate + tRNA-Glu => PPi + AMP + H+ + L-Glutamyl-tRNA-Glu | cytosol | 6.1.1.17, 6.1.1.24 | PY04_RS08265 | -
L-glutamate-semialdehyde: NADP+ oxidoreductase(L-glutamyl-tRNA(Glu)-forming) | NADPH + H+ + L-Glutamyl-tRNA-Glu => NADP + L-Glutamate1-semialdehyde + tRNA-Glu | cytosol | 1.2.1.70 | - | -
(S)-4-Amino-5-oxopentanoate 4,5-aminomutase | 5-Aminolevulinate <=> L-Glutamate1-semialdehyde | cytosol | 5.4.3.8 | PY04_RS03185 | -
L-threonine-O-3-phosphate carboxy-lyase | H+ + L-Threonine phosphate => CO2 + (R)-1-Aminopropan-2-yl phosphate | cytosol | 4.1.1.81 | PY04_RS02320 | -
Nicotinate-nucleotide:dimethylbenzimidazole phospho-D-ribosyltransferase | Nicotinate ribonucleotide + Dimethylbenzimidazole <=> H+ + Niacin + alpha-Ribazole 5'-phosphate | cytosol | 2.4.2.21 | cobT [PY04_RS02365] | -
alpha-ribazole 5-phosphate phosphatase | H2O + alpha-Ribazole 5'-phosphate => Phosphate + alpha-Ribazole | cytosol | 3.1.3.73 | - | -
5-aminolevulinate hydro-lyase (adding 5-aminolevulinate and cyclizing; porphobilinogen-forming) | 2 5-Aminolevulinate => 2 H2O + H+ + Porphobilinogen | cytosol | 4.2.1.24 | - | -
porphobilinogen:(4-[2-carboxyethyl]-3-[carboxymethyl]pyrrol-2-yl)methyltransferase (hydrolysing) | H2O + 4 Porphobilinogen => 4 NH3 + Hydroxymethylbilane | cytosol | 2.5.1.61, 4.3.1.8 | - | -
Hydroxymethylbilane hydro-lyase(cyclizing) | Hydroxymethylbilane => H2O + UroporphyrinogenIII | cytosol | 4.2.1.75 | - | -
Uroporphyrinogen-III carboxy-lyase | 4 H+ + UroporphyrinogenIII => 4 CO2 + CoproporphyrinogenIII | cytosol | 4.1.1.37 | - | -
Coproporphyrinogen:oxygen oxidoreductase(decarboxylating) | O2 + 2 H+ + CoproporphyrinogenIII => 2 H2O + 2 CO2 + ProtoporphyrinogenIX | cytosol | 1.3.3.3 | - | -
Protoporphyrinogen-IX:oxygen oxidoreductase | 3 O2 + 2 ProtoporphyrinogenIX => 6 H2O + 2 Protoporphyrin | cytosol | 1.3.3.4 | - | -
protoheme ferro-lyase (protoporphyrin-forming) | Protoporphyrin + Fe2+ => Heme + 2 H+ | cytosol | 4.99.1.1 | - | -
S-Adenosyl-L-methionine:uroporphyrin-III C-methyltransferase | 2 S-Adenosyl-L-methionine + UroporphyrinogenIII => 2 S-Adenosyl-homocysteine + H+ + Precorrin 2 | cytosol | 2.1.1.107 | - | -
S-Adenosyl-L-methionine:uroporphyrin-III C-methyltransferase | NAD + Precorrin 2 => NADH + 2 H+ + Sirohydrochlorin | cytosol | 1.3.1.76 | - | -
S-Adenosyl-L-methionine:uroporphyrin-III C-methyltransferase | Sirohydrochlorin + Fe2+ => 2 H+ + Siroheme | cytosol | 4.99.1.4 | - | -

Subsystem: Porphyrin and chlorophyll metabolism